Organism: Pseudooceanicola lipolyticus. Proteins placed by automatic annotation (unreviewed entries).

Sub-pathway: N(2)-acetyl-L-ornithine from L-glutamate
Step 1 of 4: amino-acid N-acetyltransferase (EC 2.3.1.1); glutamate N-acetyltransferase (EC 2.3.1.35). Genes: argJ (CVM52_13905, A0A2M8IZY9)
  L-glutamate + acetyl-CoA = N-acetyl-L-glutamate + CoA + H(+) [RHEA:24292]
  N(2)-acetyl-L-ornithine + L-glutamate = N-acetyl-L-glutamate + L-ornithine [RHEA:15349]
Step 2 of 4: acetylglutamate kinase (EC 2.7.2.8). Genes: argB (CVM52_12405, A0A2M8J0U8)
  N-acetyl-L-glutamate + ATP = N-acetyl-L-glutamyl 5-phosphate + ADP [RHEA:14629]
Step 3 of 4: N-acetyl-gamma-glutamyl-phosphate reductase (EC 1.2.1.38). Genes: argC (CVM52_06690, A0A2M8J3U0)
  N-acetyl-L-glutamate 5-semialdehyde + phosphate + NADP(+) = N-acetyl-L-glutamyl 5-phosphate + NADPH + H(+) [RHEA:21588]
Step 4 of 4: acetylornithine transaminase (EC 2.6.1.11). Genes: argD (CVM52_17510, A0A2M8IXW1)
  N(2)-acetyl-L-ornithine + 2-oxoglutarate = N-acetyl-L-glutamate 5-semialdehyde + L-glutamate [RHEA:18049]

Sub-pathway: carbamoyl phosphate from bicarbonate
Step 1 of 1: carbamoyl-phosphate synthase (glutamine-hydrolyzing) (EC 6.3.5.5). Genes: carA (CVM52_10755, A0A2M8J1R0)
  hydrogencarbonate + L-glutamine + 2 ATP + H2O = carbamoyl phosphate + L-glutamate + 2 ADP + phosphate + 2 H(+) [RHEA:18633]
  L-glutamine + H2O = L-glutamate + NH4(+) [RHEA:15889]
Step 1 of 1: carbamoyl-phosphate synthase (glutamine-hydrolyzing) (EC 6.3.5.5); carbamoyl-phosphate synthase (ammonia) (EC 6.3.4.16). Genes: carB (CVM52_15305, A0A2M8IZ45)
  hydrogencarbonate + L-glutamine + 2 ATP + H2O = carbamoyl phosphate + L-glutamate + 2 ADP + phosphate + 2 H(+) [RHEA:18633]
  hydrogencarbonate + NH4(+) + 2 ATP = carbamoyl phosphate + 2 ADP + phosphate + 2 H(+) [RHEA:18029]

Sub-pathway: L-arginine from L-ornithine and carbamoyl phosphate
Step 2 of 3: argininosuccinate synthase (EC 6.3.4.5). Genes: argG (CVM52_07195, A0A2M8J3J8)
  L-citrulline + L-aspartate + ATP = 2-(N(omega)-L-arginino)succinate + AMP + diphosphate + H(+) [RHEA:10932]
Step 3 of 3: argininosuccinate lyase (EC 4.3.2.1). Genes: argH (CVM52_08790, A0A2M8J2P7)
  2-(N(omega)-L-arginino)succinate = fumarate + L-arginine [RHEA:24020]

Pathway: L-arginine biosynthesis (amino-acid biosynthesis) in Pseudooceanicola lipolyticus.
